Organism: Sus scrofa

Inferred computationally, by protein orthology, from the curated human pathway; names of forms and residue numbers follow that pathway's proteins.

Steps in order:

1. NEDD4, WWP2, CHIP and XIAP polyubiquitinate PTEN
Equation: 3 ubiquitin + PTEN => PolyUb-PTEN
Location: cytosol
Enzyme or catalyst: NEDD4,STUB1,WWP2 and XIAP, ubiquitin protein ligase activity (EC 2.3.2.-)
Where:
  ubiquitin = any of RPS27A(1-76), UBA52(1-76), UBC(1-76)
  PolyUb-PTEN: with ubiquitinylated lysine
  NEDD4,STUB1,WWP2 and XIAP = any of XIAP, NEDD4, STUB1, WWP2
References, PMID: 19473982, 22427670, 17218260, 21532586
Next: step 2, step 11

2. USP13 and OTUD3 deubiquitinate PTEN
Equation: H2O + K48polyUb-K289-PTEN => 3 ubiquitin + PTEN
Location: cytosol
Enzyme or catalyst: USP13,OTUD3, cysteine-type deubiquitinase activity (EC 3.4.19.12)
Where:
  K48polyUb-K289-PTEN: with ubiquitinylated lysine at 289
  USP13,OTUD3 = any of USP13, OTUD3
References, PMID: 24270891, 26280536

3. Casein kinase II phosphorylates PTEN
Equation: PTEN + 5 ATP => 5 ADP + phospho-PTEN {O-phospho-L-serine at 370, O-phospho-L-serine at 380, O-phospho-L-threonine at 382, O-phospho-L-threonine at 383, O-phospho-L-serine at 385}
Location: cytosol
Enzyme or catalyst: Casein kinase II, protein serine/threonine kinase activity (EC 2.7.11.-)
Where:
  Casein kinase II = complex of 2 CSNK2(A1:A1/A1:A2/A2:A2), 2 CSNK2B (LY6G5B)
  CSNK2(A1:A1/A1:A2/A2:A2) = any of CSNK2A1 dimer, CSNK2A2 dimer, CSNK2A1:CSNK2A2
  CSNK2A1 dimer = complex of 2 CSNK2A1
  CSNK2A2 dimer = complex of 2 CSNK2A2
  CSNK2A1:CSNK2A2 = complex of CSNK2A1, CSNK2A2
References, PMID: 11035045, 12297295
Next: step 4

4. PREX2 binds PTEN and inhibits it
Equation: PREX2 + PTEN, p-3S,2T-PTEN => PREX2:PTEN,p-3S,2T-PTEN
Location: cytosol
Where:
  PTEN, p-3S,2T-PTEN = any of PTEN, phospho-PTEN {O-phospho-L-serine at 370, O-phospho-L-serine at 380, O-phospho-L-threonine at 382, O-phospho-L-threonine at 383, O-phospho-L-serine at 385}
  PREX2:PTEN,p-3S,2T-PTEN = complex of PREX2, PTEN, p-3S,2T-PTEN
References, PMID: 19729658, 24367090, 22622578

5. PTEN binds FRK
Equation: PTEN + p-Y387-FRK => PTEN:p-Y387-FRK
Location: cytosol
Where:
  p-Y387-FRK: with O4'-phospho-L-tyrosine at 387
  PTEN:p-Y387-FRK = complex of PTEN, p-Y387-FRK
References, PMID: 19345329, 7696183
Next: step 6

6. FRK phosphorylates PTEN
Equation: PTEN:p-Y387-FRK + ATP => ADP + phospho-PTEN {O4'-phospho-L-tyrosine at 336} + p-Y387-FRK
Location: cytosol
Enzyme or catalyst: PTEN:p-Y387-FRK, protein tyrosine kinase activity (active unit: p-Y387-FRK) (EC 2.7.10.2)
References, PMID: 19345329

7. MKRN1 polyubiquitinates PTEN
Equation: 3 ubiquitin + PTEN => K48polyUb-K289-PTEN
Location: cytosol
Enzyme or catalyst: phospho-MKRN1, ubiquitin protein ligase activity (EC 2.3.2.-)
Where:
  phospho-MKRN1: with O-phospho-L-serine at 109
References, PMID: 26183061
Next: step 11

8. TRIM27 binds PTEN
Equation: TRIM27 + PTEN => PTEN:TRIM27
Location: cytosol
Where:
  PTEN:TRIM27 = complex of TRIM27, PTEN
References, PMID: 23419514
Next: step 9

9. TRIM27 polyubiquitinates PTEN
Equation: PTEN:TRIM27 + 3 ubiquitin => TRIM27 + K27polyUb-PTEN
Location: cytosol
Enzyme or catalyst: PTEN:TRIM27, ubiquitin protein ligase activity (active unit: TRIM27) (EC 2.3.2.-)
Where:
  K27polyUb-PTEN: with ubiquitinylated lysine
References, PMID: 23419514

10. RNF146 polyubiquitinates PARylated PTEN
Equation: 9 ubiquitin + phospho-PTEN {adenosine diphosphoribosyl (ADP-ribosyl) modified residue at 40, adenosine diphosphoribosyl (ADP-ribosyl) modified residue at 150, adenosine diphosphoribosyl (ADP-ribosyl) modified residue at 326} => phospho-PTEN {adenosine diphosphoribosyl (ADP-ribosyl) modified residue at 40, adenosine diphosphoribosyl (ADP-ribosyl) modified residue at 150, adenosine diphosphoribosyl (ADP-ribosyl) modified residue at 326, ubiquitinylated lysine at 342, ubiquitinylated lysine at 344, ubiquitinylated lysine at 349}
Location: cytosol
Enzyme or catalyst: RNF146, ubiquitin protein ligase activity (EC 2.3.2.-)
References, PMID: 25547115
Next: step 11

11. Proteasome degrades polyubiquitinated PTEN
Equation: PolyUb-PTEN, K48polyUb-K289-PTEN, PolyUb-K324,K344,K349-RibC-E40,E150,D326-PTEN => 3 ubiquitin
Location: cytosol
Enzyme or catalyst: 26S proteasome, endopeptidase activity
Where:
  PolyUb-PTEN, K48polyUb-K289-PTEN, PolyUb-K324,K344,K349-RibC-E40,E150,D326-PTEN = any of K48polyUb-K289-PTEN, phospho-PTEN {adenosine diphosphoribosyl (ADP-ribosyl) modified residue at 40, adenosine diphosphoribosyl (ADP-ribosyl) modified residue at 150, adenosine diphosphoribosyl (ADP-ribosyl) modified residue at 326, ubiquitinylated lysine at 342, ubiquitinylated lysine at 344, ubiquitinylated lysine at 349}
  26S proteasome = complex of 20S core particle, 19S regulatory particle
  20S core particle = complex of 2 20S CP inner ring, 2 20S CP outer ring
  20S CP inner ring = complex of PSMB3, PSMB1, PSMB2, Ghost homologue of PSMB4, Ghost homologue of PSMB6, A0A286ZS34, PSMB7
  20S CP outer ring = complex of Ghost homologue of PSMA1, Ghost homologue of PSMA4, PSMA6, PSMA3, PSMA7, Ghost homologue of PSMA2, Ghost homologue of PSMA5
  19S regulatory particle = complex of 19S RP base, 19S RP lid
  19S RP base = complex of ADRM1, PSMC4:PSMC5, PSMD1, PSMC2:PSMC1:PSMD2, PSMC3:PSMC6
  PSMC4:PSMC5 = complex of Ghost homologue of PSMC5, PSMC4
  PSMC2:PSMC1:PSMD2 = complex of PSMD2, PSMC2:PSMC1
  PSMC2:PSMC1 = complex of PSMC2, PSMC1
  PSMC3:PSMC6 = complex of PSMC3, PSMC6
  19S RP lid = complex of PSMD8, 19S RP lid particle 2
  19S RP lid particle 2 = complex of 19S RP lid particle 3, 19S RP Lid Module 1
  19S RP lid particle 3 = complex of PSMD6, PSMD3, Ghost homologue of SEM1
  19S RP Lid Module 1 = complex of PSMD11, PSMD7:PSMD12:PSMD13:PSMD14
  PSMD7:PSMD12:PSMD13:PSMD14 = complex of PSMD12, PSMD7, PSMD14, PSMD13
References, PMID: 19473982, 22427670, 25547115, 17218260, 26183061, 21532586

Members (42): A0A286ZS34, ADRM1, CSNK2A1, CSNK2A2, FRK, LY6G5B, MKRN1, NEDD4, OTUD3, PREX2, PSMA3, PSMA6, PSMA7, PSMB1, PSMB2, PSMB3, PSMB7, PSMC1, PSMC2, PSMC3, PSMC4, PSMC6, PSMD1, PSMD11, PSMD12, PSMD13, PSMD14, PSMD2, PSMD3, PSMD6, PSMD7, PSMD8, PTEN, RNF146, RPS27A, STUB1, TRIM27, UBA52, UBC, USP13, WWP2, XIAP

Pathway: Regulation of PTEN stability and activity
Reactome R-SSC-8948751

Parent pathway: PTEN Regulation

References, PMID: 19473982, 19729658, 19345329, 24367090, 22427670, 11035045, 25547115, 12297295, 17218260, 26183061, 21532586